Organism: Cupriavidus agavae. Proteins placed by automatic annotation (unreviewed entries).

Member: tRNA (guanine(46)-N(7))-methyltransferase (EC 2.1.1.33). Genes: trmB (EV147_0358, A0A4Q7S4K8)
  guanosine(46) in tRNA + S-adenosyl-L-methionine = N(7)-methylguanosine(46) in tRNA + S-adenosyl-L-homocysteine [RHEA:42708]

Pathway: N(7)-methylguanine-tRNA biosynthesis (trna modification) in Cupriavidus agavae.
